Urea cycle in Lysobacter spongiicola DSM 21749

Class: Nitrogen metabolism. Proteins placed by automatic annotation (unreviewed entries).

Sub-pathway: L-ornithine and urea from L-arginine
Step 1 of 1: arginase (EC 3.5.3.1). Genes: SAMN02745674_01220 (A0A1T4PJ26)
  L-arginine + H2O = urea + L-ornithine [RHEA:20569]
